Biosynthesis of amino acids in Brettanomyces bruxellensis (part 1 of 2)
Subsystem of ecModel (Yeast-Species-GEMs, ec_Dekkera_bruxellensis_GEM), a genome-scale metabolic model of Brettanomyces bruxellensis. It holds 219 reactions and 96 genes.

1. 2-deoxy-D-arabino-heptulosonate 7-phosphate synthetase (r_0020), EC 2.5.1.54
   D-erythrose 4-phosphate + H2O + phosphoenolpyruvate -> 7-phospho-2-dehydro-3-deoxy-D-arabino-heptonic acid + phosphate  (mitochondrion)
   Genes: Dekkera_bruxellensis@Seq_293 or Dekkera_bruxellensis@Seq_556

2. 4-hydroxy-L-threonine synthase (r_0069), EC 4.2.3.1
   4-(phosphonooxy)-L-threonine + H2O -> 4-hydroxy-L-threonine + phosphate  (cytoplasm)
   Genes: Dekkera_bruxellensis@Seq_5182

3. cysteine synthase (r_0312), EC 2.5.1.47, 2.5.1.49
   hydrogen sulfide + O-acetyl-L-serine -> acetate + H+ + L-cysteine  (cytoplasm)
   Genes: A0A3F2Y4X3_DEKBR

4. cystathionine gamma-synthase (r_0311), EC 2.5.1.48
   L-cysteine + O-acetyl-L-homoserine -> acetate + H+ + L-cystathionine  (cytoplasm)
   Genes: A0A3F2Y910_DEKBR

5. cystathionine b-lyase (r_0308), EC 4.4.1.8
   H2O + L-cystathionine -> ammonium + L-homocysteine + pyruvate  (cytoplasm)
   Genes: A0A3F2Y3Z8_DEKBR

6. 5-methyltetrahydropteroyltriglutamate-homocysteine S-methyltransferase (r_0085), EC 2.1.1.14
   5-methyltetrahydropteroyltri-L-glutamic acid + L-homocysteine -> L-methionine + tetrahydropteroyltri-L-glutamic acid  (cytoplasm)
   Genes: A0A3F2Y7B9_DEKBR

7. methionine adenosyltransferase (No1) (r_0726No1)
   ATP + H2O + L-methionine + 3.7037e-05 prot_A0A3F2Y712 -> diphosphate + phosphate + S-adenosyl-L-methionine  (cytoplasm)
   Genes: A0A3F2Y712_DEKBR

8. methionine synthase (r_0727), EC 2.1.1.14
   5-methyltetrahydrofolate + L-homocysteine -> H+ + L-methionine + THF  (cytoplasm)
   Genes: A0A3F2Y7B9_DEKBR

9. glycine hydroxymethyltransferase (No1) (r_0502No1)
   L-serine + THF + 4.3403e-07 prot_A0A3F2Y108 -> 5,10-methylenetetrahydrofolate + H2O + L-glycine  (cytoplasm)
   Genes: A0A3F2Y108_DEKBR

10. glycine hydroxymethyltransferase (reversible) (No1) (r_0502_REVNo1)
   5,10-methylenetetrahydrofolate + H2O + L-glycine + 4.3403e-07 prot_A0A3F2Y108 -> L-serine + THF  (cytoplasm)
   Genes: A0A3F2Y108_DEKBR

11. tryptophan synthase (indoleglycerol phosphate) (No1) (r_1055No1)
   1-C-(indol-3-yl)glycerol 3-phosphate + L-serine + 5.7618e-06 prot_A0A3F2Y3U7 -> glyceraldehyde 3-phosphate + H2O + L-tryptophan  (cytoplasm)
   Genes: A0A3F2Y3U7_DEKBR

12. glyceraldehyde-3-phosphate dehydrogenase (No1) (r_0486No1)
   glyceraldehyde 3-phosphate + NAD + phosphate + 6.2846e-07 prot_A0A3F2Y7B1 -> 1,3-bisphospho-D-glycerate + H+ + NADH  (cytoplasm)
   Genes: A0A3F2Y7B1_DEKBR

13. diphosphoglyceromutase (No1) (r_0356No1)
   1,3-bisphospho-D-glycerate + 8.6806e-08 prot_A0A3F2Y365 -> 2,3-bisphospho-D-glyceric acid + H+  (cytoplasm)
   Genes: A0A3F2Y365_DEKBR

14. diphosphoglyceromutase (reversible) (No1) (r_0356_REVNo1)
   2,3-bisphospho-D-glyceric acid + H+ + 8.6806e-08 prot_A0A3F2Y365 -> 1,3-bisphospho-D-glycerate  (cytoplasm)
   Genes: A0A3F2Y365_DEKBR

15. phosphoglycerate kinase (No1) (r_0892No1)
   1,3-bisphospho-D-glycerate + ADP + 1.055e-07 prot_A0A3F2Y7R7 -> 3-phosphonato-D-glycerate(3-) + ATP  (cytoplasm)
   Genes: A0A3F2Y7R7_DEKBR

16. phosphoglycerate dehydrogenase (No1) (r_0891No1)
   3-phosphonato-D-glycerate(3-) + NAD + 7.215e-08 prot_A0A3F2Y1K5 -> 3-phospho-hydroxypyruvate + H+ + NADH  (cytoplasm)
   Genes: A0A3F2Y1K5_DEKBR

17. phosphoserine transaminase (r_0918), EC 2.6.1.52
   3-phospho-hydroxypyruvate + L-glutamate -> 2-oxoglutarate + 3-phospho-serine  (cytoplasm)
   Genes: A0A3F2XZ38_DEKBR

18. glutamate synthase (NADH2) (r_0472), EC 1.4.1.14
   2-oxoglutarate + H+ + L-glutamine + NADH -> 2 L-glutamate + NAD  (cytoplasm)
   Genes: A0A3F2Y2L1_DEKBR

19. 2-aminoadipate transaminase (r_0018), EC 2.6.1.39, 2.6.1.57, 2.6.1.7
   2-oxoadipic acid + L-glutamate -> 2-oxoglutarate + L-2-aminoadipate  (cytoplasm)
   Genes: A0A3F2Y4N4_DEKBR or Dekkera_bruxellensis@Seq_4663 or A0A3F2YAC1_DEKBR

20. phenylalanine transaminase (r_0851), EC 2.6.1.39, 2.6.1.57
   2-oxoglutarate + L-phenylalanine -> keto-phenylpyruvate + L-glutamate  (cytoplasm)
   Genes: Dekkera_bruxellensis@Seq_4663

21. phenylalanine transaminase (reversible) (r_0851_REV), EC 2.6.1.39, 2.6.1.57
   keto-phenylpyruvate + L-glutamate -> 2-oxoglutarate + L-phenylalanine  (cytoplasm)
   Genes: Dekkera_bruxellensis@Seq_4663

22. tryptophan transaminase (r_1056), EC 2.6.1.39, 2.6.1.57
   2-oxoglutarate + L-tryptophan -> indole-3-pyruvate + L-glutamate  (cytoplasm)
   Genes: Dekkera_bruxellensis@Seq_4663

23. glutamate 5-kinase (r_0468), EC 2.7.2.11
   ATP + L-glutamate -> ADP + L-gamma-glutamyl phosphate  (cytoplasm)
   Genes: A0A3F2XWW6_DEKBR

24. glutamate-5-semialdehyde dehydrogenase (r_0473), EC 1.2.1.41
   H+ + L-gamma-glutamyl phosphate + NADPH -> L-glutamic 5-semialdehyde + NADP(+) + phosphate  (cytoplasm)
   Genes: A0A3F2Y027_DEKBR

25. isocitrate dehydrogenase (NADP) (arm) (arm_r_0659)
   isocitrate + NADP(+) -> pmet_r_0659  (cytoplasm)
   Genes: A0A3F2Y9Z0_DEKBR or A0A3F2Y1S0_DEKBR

26. isocitrate dehydrogenase (NADP) (No1) (r_0659No1)
   pmet_r_0659 + 1.0893e-06 prot_A0A3F2Y9Z0 -> 2-oxoglutarate + carbon dioxide + NADPH  (cytoplasm)
   Genes: A0A3F2Y9Z0_DEKBR

27. 2-aminoadipate transaminase (reversible) (r_0018_REV), EC 2.6.1.39, 2.6.1.57, 2.6.1.7
   2-oxoglutarate + L-2-aminoadipate -> 2-oxoadipic acid + L-glutamate  (cytoplasm)
   Genes: A0A3F2Y4N4_DEKBR or Dekkera_bruxellensis@Seq_4663 or A0A3F2YAC1_DEKBR

28. histidinol-phosphate transaminase (r_0538), EC 2.6.1.9
   3-(imidazol-4-yl)-2-oxopropyl dihydrogen phosphate + L-glutamate -> 2-oxoglutarate + L-histidinol phosphate  (cytoplasm)
   Genes: A0A3F2Y658_DEKBR

29. tyrosine transaminase (reversible) (r_1063_REV), EC 2.6.1.39, 2.6.1.57
   2-oxoglutarate + L-tyrosine -> 3-(4-hydroxyphenyl)pyruvate + L-glutamate  (cytoplasm)
   Genes: Dekkera_bruxellensis@Seq_4663

30. tyrosine transaminase (r_1063), EC 2.6.1.39, 2.6.1.57
   3-(4-hydroxyphenyl)pyruvate + L-glutamate -> 2-oxoglutarate + L-tyrosine  (cytoplasm)
   Genes: Dekkera_bruxellensis@Seq_4663

31. aspartate transaminase (arm) (arm_r_0216)
   2-oxoglutarate + L-aspartate -> pmet_r_0216  (cytoplasm)
   Genes: A0A3F2Y338_DEKBR or A0A3F2XY64_DEKBR

32. aspartate transaminase (No1) (r_0216No1)
   pmet_r_0216 + 5.2411e-07 prot_A0A3F2Y338 -> L-glutamate + oxaloacetate  (cytoplasm)
   Genes: A0A3F2Y338_DEKBR

33. saccharopine dehydrogenase (NADP, L-glutamate forming) (r_0989), EC 1.5.1.10
   H+ + L-allysine + L-glutamate + NADPH -> H2O + L-saccharopine + NADP(+)  (cytoplasm)
   Genes: A0A3F2Y287_DEKBR

34. saccharopine dehydrogenase (NAD, L-lysine forming) (No1) (r_0988No1)
   H2O + L-saccharopine + NAD + 1.4775e-05 prot_A0A3F2Y6B9 -> 2-oxoglutarate + H+ + L-lysine + NADH  (cytoplasm)
   Genes: A0A3F2Y6B9_DEKBR

35. isoleucine transaminase (No1) (r_0663No1)
   2-oxoglutarate + L-isoleucine + 2.584e-07 prot_A0A3F2Y400 -> (S)-3-methyl-2-oxopentanoate + L-glutamate  (cytoplasm)
   Genes: A0A3F2Y400_DEKBR

36. isoleucine transaminase (reversible) (No1) (r_0663_REVNo1)
   (S)-3-methyl-2-oxopentanoate + L-glutamate + 2.584e-07 prot_A0A3F2Y400 -> 2-oxoglutarate + L-isoleucine  (cytoplasm)
   Genes: A0A3F2Y400_DEKBR

37. L-erythro-4-hydroxyglutamate:2-oxoglutarate aminotransferase (No1) (r_0681No1)
   2-oxoglutarate + erythro-4-hydroxy-L-glutamic acid + 8.6266e-07 prot_A0A3F2Y338 -> 4-hydroxy-2-oxoglutarate + L-glutamate  (cytoplasm)
   Genes: A0A3F2Y338_DEKBR

38. glutamine synthetase (No1) (r_0476No1)
   ammonium + ATP + L-glutamate + 5.2709e-06 prot_A0A3F2Y5F6 -> ADP + H+ + L-glutamine + phosphate  (cytoplasm)
   Genes: A0A3F2Y5F6_DEKBR

39. anthranilate synthase (r_0203), EC 4.1.3.27
   chorismate + L-glutamine -> anthranilate + H+ + L-glutamate + pyruvate  (cytoplasm)
   Genes: A0A3F2Y683_DEKBR and Dekkera_bruxellensis@Seq_3300

40. anthranilate phosphoribosyltransferase (r_0202), EC 2.4.2.18
   anthranilate + PRPP -> diphosphate + N-(5-phospho-beta-D-ribosyl)anthranilate  (cytoplasm)
   Genes: A0A3F2XXH8_DEKBR

41. phosphoribosylanthranilate isomerase (r_0913), EC 5.3.1.24
   N-(5-phospho-beta-D-ribosyl)anthranilate -> 1-(2-carboxyphenylamino)-1-deoxy-D-ribulose 5-phosphate  (cytoplasm)
   Genes: A0A3F2Y3E4_DEKBR

42. indole-3-glycerol-phosphate synthase (r_0566), EC 4.1.1.48, 4.1.3.27
   1-(2-carboxyphenylamino)-1-deoxy-D-ribulose 5-phosphate + H+ -> 1-C-(indol-3-yl)glycerol 3-phosphate + carbon dioxide + H2O  (cytoplasm)
   Genes: Dekkera_bruxellensis@Seq_3300

43. aspartate transaminase (reversible) (arm) (arm_r_0216_REV)
   L-glutamate + oxaloacetate -> pmet_r_0216_REV  (cytoplasm)
   Genes: A0A3F2Y338_DEKBR or A0A3F2XY64_DEKBR

44. aspartate transaminase (reversible) (No1) (r_0216_REVNo1)
   4.1459e-07 prot_A0A3F2Y338 + pmet_r_0216_REV -> 2-oxoglutarate + L-aspartate  (cytoplasm)
   Genes: A0A3F2Y338_DEKBR

45. leucine transaminase (No1) (r_0699No1)
   2-oxoglutarate + L-leucine + 3.0933e-07 prot_A0A3F2Y400 -> 4-methyl-2-oxopentanoate + L-glutamate  (cytoplasm)
   Genes: A0A3F2Y400_DEKBR

46. leucine transaminase (reversible) (No1) (r_0699_REVNo1)
   4-methyl-2-oxopentanoate + L-glutamate + 2.584e-07 prot_A0A3F2Y400 -> 2-oxoglutarate + L-leucine  (cytoplasm)
   Genes: A0A3F2Y400_DEKBR

47. valine transaminase (No1) (r_1087No1)
   2-oxoglutarate + L-valine + 2.2474e-07 prot_A0A3F2Y400 -> 3-methyl-2-oxobutanoate + L-glutamate  (cytoplasm)
   Genes: A0A3F2Y400_DEKBR

48. 2-isopropylmalate synthase (r_0024), EC 2.3.3.13
   3-methyl-2-oxobutanoate + acetyl-CoA + H2O -> 2-isopropylmalate + coenzyme A + H+  (cytoplasm)
   Genes: A0A3F2Y4B0_DEKBR or A0A3F2Y743_DEKBR

49. 2-isopropylmalate hydratase (reversible) (No1) (r_0023_REVNo1)
   2-isopropylmalate + 3.4875e-09 prot_A0A3F2Y248 -> 2-isopropylmaleic acid + H2O  (cytoplasm)
   Genes: A0A3F2Y248_DEKBR

50. 2-isopropylmalate hydratase (No1) (r_0023No1)
   2-isopropylmaleic acid + H2O + 3.4875e-09 prot_A0A3F2Y248 -> 2-isopropylmalate  (cytoplasm)
   Genes: A0A3F2Y248_DEKBR

51. 3-isopropylmalate dehydratase (reversible) (No1) (r_0060_REVNo1)
   2-isopropylmaleic acid + H2O + 3.4875e-09 prot_A0A3F2Y248 -> (2R,3S)-3-isopropylmalate  (cytoplasm)
   Genes: A0A3F2Y248_DEKBR

52. 3-isopropylmalate dehydratase (No1) (r_0060No1)
   (2R,3S)-3-isopropylmalate + 3.4875e-09 prot_A0A3F2Y248 -> 2-isopropylmaleic acid + H2O  (cytoplasm)
   Genes: A0A3F2Y248_DEKBR

53. 3-isopropylmalate dehydrogenase (No1) (r_0061No1)
   (2R,3S)-3-isopropylmalate + NAD + 6.9444e-06 prot_A0A3F2XX05 -> (2S)-2-isopropyl-3-oxosuccinate + H+ + NADH  (cytoplasm)
   Genes: A0A3F2XX05_DEKBR

54. 2-oxo-4-methyl-3-carboxypentanoate decarboxylation (No1) (r_0029No1)
   (2S)-2-isopropyl-3-oxosuccinate + H+ + 2.2474e-07 prot_A0A3F2Y400 -> 4-methyl-2-oxopentanoate + carbon dioxide  (cytoplasm)
   Genes: A0A3F2Y400_DEKBR

55. valine transaminase (reversible) (No1) (r_1087_REVNo1)
   3-methyl-2-oxobutanoate + L-glutamate + 2.584e-07 prot_A0A3F2Y400 -> 2-oxoglutarate + L-valine  (cytoplasm)
   Genes: A0A3F2Y400_DEKBR

56. argininosuccinate synthase (r_0208), EC 6.3.4.5
   ATP + L-aspartate + L-citrulline -> (N(omega)-L-arginino)succinic acid + AMP + diphosphate + H+  (cytoplasm)
   Genes: A0A3F2Y6D1_DEKBR

57. argininosuccinate lyase (r_0207), EC 4.3.2.1
   (N(omega)-L-arginino)succinic acid -> fumarate + L-arginine  (cytoplasm)
   Genes: ARG4

58. argininosuccinate lyase (reversible) (r_0207_REV), EC 4.3.2.1
   fumarate + L-arginine -> (N(omega)-L-arginino)succinic acid  (cytoplasm)
   Genes: ARG4

59. argininosuccinate synthase (reversible) (r_0208_REV), EC 6.3.4.5
   (N(omega)-L-arginino)succinic acid + AMP + diphosphate + H+ -> ATP + L-aspartate + L-citrulline  (cytoplasm)
   Genes: A0A3F2Y6D1_DEKBR

60. aspartate kinase (r_0215), EC 2.7.2.4
   ATP + L-aspartate -> 4-phospho-L-aspartate + ADP  (cytoplasm)
   Genes: A0A3F2YA09_DEKBR

61. aspartate-semialdehyde dehydrogenase (r_0219), EC 1.2.1.11
   4-phospho-L-aspartate + H+ + NADPH -> L-aspartate 4-semialdehyde + NADP(+) + phosphate  (cytoplasm)
   Genes: A0A3F2Y4C8_DEKBR

62. homoserine dehydrogenase (NADH) (r_0546), EC 1.1.1.3
   H+ + L-aspartate 4-semialdehyde + NADH -> L-homoserine + NAD  (cytoplasm)
   Genes: A0A3F2Y7I8_DEKBR

63. homoserine kinase (r_0548), EC 2.7.1.39
   ATP + L-homoserine -> ADP + H+ + O-phospho-L-homoserine  (cytoplasm)
   Genes: A0A3F2Y4R2_DEKBR

64. threonine synthase (r_1041), EC 4.2.3.1
   H2O + O-phospho-L-homoserine -> L-threonine + phosphate  (cytoplasm)
   Genes: Dekkera_bruxellensis@Seq_5182

65. threonine aldolase (r_1040), EC 4.1.2.48
   L-threonine -> acetaldehyde + L-glycine  (cytoplasm)
   Genes: A0A3F2Y2S5_DEKBR

66. homoserine dehydrogenase (NADP) (r_0547), EC 1.1.1.3
   H+ + L-aspartate 4-semialdehyde + NADPH -> L-homoserine + NADP(+)  (cytoplasm)
   Genes: A0A3F2Y7I8_DEKBR

67. aspartate transaminase (reversible) (No2) (r_0216_REVNo2)
   4.1459e-07 prot_A0A3F2XY64 + pmet_r_0216_REV -> 2-oxoglutarate + L-aspartate  (cytoplasm)
   Genes: A0A3F2XY64_DEKBR

68. pyruvate carboxylase (r_0958), EC 6.4.1.1
   ATP + bicarbonate + pyruvate -> ADP + H+ + oxaloacetate + phosphate  (cytoplasm)
   Genes: Dekkera_bruxellensis@Seq_635

69. Imidazole-glycerol-3-phosphate synthase (r_0563), EC 2.4.2.-, 4.1.3.-
   5-[(5-phospho-1-deoxy-D-ribulos-1-ylamino)methylideneamino]-1-(5-phospho-D-ribosyl)imidazole-4-carboxamide + L-glutamine -> AICAR + D-erythro-1-(imidazol-4-yl)glycerol 3-phosphate + H+ + L-glutamate  (cytoplasm)
   Genes: Dekkera_bruxellensis@Seq_5044

70. imidazoleglycerol-phosphate dehydratase (No1) (r_0564No1)
   D-erythro-1-(imidazol-4-yl)glycerol 3-phosphate + 2.7778e-07 prot_A0A3F2XXA3 -> 3-(imidazol-4-yl)-2-oxopropyl dihydrogen phosphate + H2O  (cytoplasm)
   Genes: HIS3

71. aspartate transaminase (No2) (r_0216No2)
   pmet_r_0216 + 5.2411e-07 prot_A0A3F2XY64 -> L-glutamate + oxaloacetate  (cytoplasm)
   Genes: A0A3F2XY64_DEKBR

72. histidinol-phosphatase (No1) (r_0537No1)
   H2O + L-histidinol phosphate + 1.298e-07 prot_A0A3F2Y7K4 -> L-histidinol + phosphate  (cytoplasm)
   Genes: A0A3F2Y7K4_DEKBR

73. histidinol dehydrogenase (No1) (r_0536No1)
   H2O + L-histidinol + 2 NAD + 7.9365e-06 prot_A0A3F2Y1R4 -> 3 H+ + L-histidine + 2 NADH  (cytoplasm)
   Genes: A0A3F2Y1R4_DEKBR

74. isocitrate dehydrogenase (NADP) (No2) (r_0659No2)
   pmet_r_0659 + 1.0893e-06 prot_A0A3F2Y1S0 -> 2-oxoglutarate + carbon dioxide + NADPH  (cytoplasm)
   Genes: A0A3F2Y1S0_DEKBR

75. L-aminoadipate-semialdehyde dehydrogenase (NADPH) (r_0678), EC 1.2.1.31, 1.2.1.95, 2.7.8.7
   ATP + H+ + L-2-aminoadipate + NADPH -> AMP + diphosphate + L-allysine + NADP(+)  (cytoplasm)
   Genes: A0A3F2XX74_DEKBR and Dekkera_bruxellensis@Seq_4316

76. phosphoserine phosphatase (L-serine) (r_0917), EC 3.1.3.3
   3-phospho-serine + H2O -> L-serine + phosphate  (cytoplasm)
   Genes: A0A3F2Y628_DEKBR

77. phosphoglycerate mutase (arm) (arm_r_0893)
   3-phosphonato-D-glycerate(3-) -> pmet_r_0893  (cytoplasm)
   Genes: A0A3F2Y364_DEKBR or A0A3F2Y365_DEKBR

78. phosphoglycerate mutase (No1) (r_0893No1)
   pmet_r_0893 + 8.6806e-08 prot_A0A3F2Y364 -> 2-phospho-D-glyceric acid  (cytoplasm)
   Genes: A0A3F2Y364_DEKBR

79. enolase (r_0366), EC 4.2.1.11
   2-phospho-D-glyceric acid -> H2O + phosphoenolpyruvate  (cytoplasm)
   Genes: A0A3F2XYX3_DEKBR

80. 3-deoxy-D-arabino-heptulosonate 7-phosphate synthetase (r_0042), EC 2.5.1.54
   D-erythrose 4-phosphate + H2O + phosphoenolpyruvate -> 7-phospho-2-dehydro-3-deoxy-D-arabino-heptonic acid + phosphate  (cytoplasm)
   Genes: Dekkera_bruxellensis@Seq_556 or Dekkera_bruxellensis@Seq_293

81. 3-dehydroquinate synthase (No1) (r_0040No1)
   7-phospho-2-dehydro-3-deoxy-D-arabino-heptonic acid + 1.1111e-08 prot_A0A3F2Y6Q2 -> 3-dehydroquinate + phosphate  (cytoplasm)
   Genes: A0A3F2Y6Q2_DEKBR

82. 3-dehydroquinate dehydratase (No1) (r_0039No1)
   3-dehydroquinate + 8.9606e-07 prot_A0A3F2Y6Q2 -> 3-dehydroshikimate + H2O  (cytoplasm)
   Genes: A0A3F2Y6Q2_DEKBR

83. shikimate dehydrogenase (No1) (r_0996No1)
   3-dehydroshikimate + H+ + NADPH + 8.4431e-07 prot_A0A3F2Y6Q2 -> NADP(+) + shikimate  (cytoplasm)
   Genes: A0A3F2Y6Q2_DEKBR

84. shikimate kinase (No1) (r_0997No1)
   ATP + shikimate + 6.4901e-07 prot_A0A3F2Y6Q2 -> 3-phosphoshikimic acid + ADP + H+  (cytoplasm)
   Genes: A0A3F2Y6Q2_DEKBR

85. 3-phosphoshikimate 1-carboxyvinyltransferase (No1) (r_0065No1)
   3-phosphoshikimic acid + phosphoenolpyruvate + 2.7778e-06 prot_A0A3F2Y6Q2 -> 5-O-(1-carboxyvinyl)-3-phosphoshikimic acid + phosphate  (cytoplasm)
   Genes: A0A3F2Y6Q2_DEKBR

86. chorismate synthase (No1) (r_0279No1)
   5-O-(1-carboxyvinyl)-3-phosphoshikimic acid + 0.00031928 prot_A0A3F2Y3K8 -> chorismate + phosphate  (cytoplasm)
   Genes: A0A3F2Y3K8_DEKBR

87. chorismate mutase (No1) (r_0278No1)
   chorismate + 7.5896e-10 prot_A0A3F2Y2D7 -> prephenate  (cytoplasm)
   Genes: A0A3F2Y2D7_DEKBR

88. prephenate dehydratase (r_0938), EC 4.2.1.51
   H+ + prephenate -> carbon dioxide + H2O + keto-phenylpyruvate  (cytoplasm)
   Genes: A0A3F2XZR5_DEKBR

89. pyruvate kinase (r_0962), EC 2.7.1.40
   ADP + H+ + phosphoenolpyruvate -> ATP + pyruvate  (cytoplasm)
   Genes: Dekkera_bruxellensis@Seq_5579

90. enolase (reversible) (r_0366_REV), EC 4.2.1.11
   H2O + phosphoenolpyruvate -> 2-phospho-D-glyceric acid  (cytoplasm)
   Genes: A0A3F2XYX3_DEKBR

91. phosphoglycerate mutase (reversible) (arm) (arm_r_0893_REV)
   2-phospho-D-glyceric acid -> pmet_r_0893_REV  (cytoplasm)
   Genes: A0A3F2Y364_DEKBR or A0A3F2Y365_DEKBR

92. phosphoglycerate mutase (reversible) (No1) (r_0893_REVNo1)
   8.6806e-08 prot_A0A3F2Y364 + pmet_r_0893_REV -> 3-phosphonato-D-glycerate(3-)  (cytoplasm)
   Genes: A0A3F2Y364_DEKBR

93. phosphoglycerate kinase (reversible) (No1) (r_0892_REVNo1)
   3-phosphonato-D-glycerate(3-) + ATP + 3.0325e-07 prot_A0A3F2Y7R7 -> 1,3-bisphospho-D-glycerate + ADP  (cytoplasm)
   Genes: A0A3F2Y7R7_DEKBR

94. glyceraldehyde-3-phosphate dehydrogenase (reversible) (No1) (r_0486_REVNo1)
   1,3-bisphospho-D-glycerate + H+ + NADH + 3.7742e-06 prot_A0A3F2Y7B1 -> glyceraldehyde 3-phosphate + NAD + phosphate  (cytoplasm)
   Genes: A0A3F2Y7B1_DEKBR

95. transaldolase (No1) (r_1048No1)
   glyceraldehyde 3-phosphate + sedoheptulose 7-phosphate + 2.1368e-05 prot_A0A3F2XWF2 -> D-erythrose 4-phosphate + D-fructose 6-phosphate  (cytoplasm)
   Genes: A0A3F2XWF2_DEKBR

96. transketolase 2 (No1) (r_1050No1)
   D-erythrose 4-phosphate + D-xylulose 5-phosphate + 2.2806e-06 prot_A0A3F2Y710 -> D-fructose 6-phosphate + glyceraldehyde 3-phosphate  (cytoplasm)
   Genes: A0A3F2Y710_DEKBR

97. phosphofructokinase (arm) (arm_r_0886)
   ATP + D-fructose 6-phosphate -> pmet_r_0886  (cytoplasm)
   Genes: A0A3F2Y005_DEKBR or A0A3F2XXQ1_DEKBR

98. phosphofructokinase (No1) (r_0886No1)
   pmet_r_0886 + 7.7809e-07 prot_A0A3F2Y005 -> ADP + D-fructose 1,6-bisphosphate + H+  (cytoplasm)
   Genes: A0A3F2Y005_DEKBR

99. fructose-bisphosphate aldolase (No1) (r_0450No1)
   D-fructose 1,6-bisphosphate + 4.3066e-06 prot_A0A3F2Y9V2 -> dihydroxyacetone phosphate + glyceraldehyde 3-phosphate  (cytoplasm)
   Genes: A0A3F2Y9V2_DEKBR

100. triose-phosphate isomerase (No1) (r_1054No1)
   dihydroxyacetone phosphate + 3.4722e-07 prot_A0A3F2Y7F9 -> glyceraldehyde 3-phosphate  (cytoplasm)
   Genes: TPI1

101. fructose-bisphosphate aldolase (reversible) (No1) (r_0450_REVNo1)
   dihydroxyacetone phosphate + glyceraldehyde 3-phosphate + 0.13889 prot_A0A3F2Y9V2 -> D-fructose 1,6-bisphosphate  (cytoplasm)
   Genes: A0A3F2Y9V2_DEKBR

102. transketolase 1 (reversible) (No1) (r_1049_REVNo1)
   glyceraldehyde 3-phosphate + sedoheptulose 7-phosphate + 2.2806e-06 prot_A0A3F2Y710 -> D-xylulose 5-phosphate + ribose-5-phosphate  (cytoplasm)
   Genes: A0A3F2Y710_DEKBR

103. transketolase 1 (No1) (r_1049No1)
   D-xylulose 5-phosphate + ribose-5-phosphate + 2.2806e-06 prot_A0A3F2Y710 -> glyceraldehyde 3-phosphate + sedoheptulose 7-phosphate  (cytoplasm)
   Genes: A0A3F2Y710_DEKBR

104. transketolase 2 (reversible) (No1) (r_1050_REVNo1)
   D-fructose 6-phosphate + glyceraldehyde 3-phosphate + 2.2806e-06 prot_A0A3F2Y710 -> D-erythrose 4-phosphate + D-xylulose 5-phosphate  (cytoplasm)
   Genes: A0A3F2Y710_DEKBR

105. sedoheptulose 1,7-bisphosphate D-glyceraldehyde-3-phosphate-lyase (reversible) (No1) (r_0990_REVNo1)
   D-erythrose 4-phosphate + dihydroxyacetone phosphate + 0.13889 prot_A0A3F2Y9V2 -> sedoheptulose 1,7-bisphosphate  (cytoplasm)
   Genes: A0A3F2Y9V2_DEKBR

106. sedoheptulose bisphosphatase (r_2126), EC 3.1.3.37
   sedoheptulose 1,7-bisphosphate -> phosphate + sedoheptulose 7-phosphate  (cytoplasm)
   Genes: A0A3F2Y5J8_DEKBR

107. phosphofructokinase (s7p) (arm) (arm_r_0887)
   ATP + sedoheptulose 7-phosphate -> pmet_r_0887  (cytoplasm)
   Genes: A0A3F2Y005_DEKBR or A0A3F2XXQ1_DEKBR

108. phosphofructokinase (s7p) (No1) (r_0887No1)
   7.7809e-07 prot_A0A3F2Y005 + pmet_r_0887 -> ADP + H+ + sedoheptulose 1,7-bisphosphate  (cytoplasm)
   Genes: A0A3F2Y005_DEKBR

109. sedoheptulose 1,7-bisphosphate D-glyceraldehyde-3-phosphate-lyase (No1) (r_0990No1)
   sedoheptulose 1,7-bisphosphate + 0.092593 prot_A0A3F2Y9V2 -> D-erythrose 4-phosphate + dihydroxyacetone phosphate  (cytoplasm)
   Genes: A0A3F2Y9V2_DEKBR

110. transaldolase (reversible) (No1) (r_1048_REVNo1)
   D-erythrose 4-phosphate + D-fructose 6-phosphate + 1.213e-05 prot_A0A3F2XWF2 -> glyceraldehyde 3-phosphate + sedoheptulose 7-phosphate  (cytoplasm)
   Genes: A0A3F2XWF2_DEKBR

111. triose-phosphate isomerase (reversible) (No1) (r_1054_REVNo1)
   glyceraldehyde 3-phosphate + 1.7944e-10 prot_A0A3F2Y7F9 -> dihydroxyacetone phosphate  (cytoplasm)
   Genes: TPI1

112. D-fructose 1-phosphate D-glyceraldehyde-3-phosphate-lyase (reversible) (No1) (r_0322_REVNo1)
   D-glyceraldehyde + dihydroxyacetone phosphate + 0.13889 prot_A0A3F2Y9V2 -> D-fructose 1-phosphate  (cytoplasm)
   Genes: A0A3F2Y9V2_DEKBR

113. D-fructose 1-phosphate D-glyceraldehyde-3-phosphate-lyase (No1) (r_0322No1)
   D-fructose 1-phosphate + 4.5687e-05 prot_A0A3F2Y9V2 -> D-glyceraldehyde + dihydroxyacetone phosphate  (cytoplasm)
   Genes: A0A3F2Y9V2_DEKBR

114. phosphofructokinase (s7p) (No2) (r_0887No2)
   7.7809e-07 prot_A0A3F2XXQ1 + pmet_r_0887 -> ADP + H+ + sedoheptulose 1,7-bisphosphate  (cytoplasm)
   Genes: A0A3F2XXQ1_DEKBR